Adenosylcobalamin biosynthesis in Extensimonas vulgaris

Class: Cofactor biosynthesis. Proteins placed by automatic annotation (unreviewed entries).

Sub-pathway: adenosylcobalamin from cob(II)yrinate a,c-diamide
Step 2 of 7: corrinoid adenosyltransferase (EC 2.5.1.17). Genes: DFR45_10710 (A0A369AHV1)
  2 cob(II)yrinate a,c diamide + reduced [electron-transfer flavoprotein] + 2 ATP = 2 adenosylcob(III)yrinate a,c-diamide + 2 triphosphate + oxidized [electron-transfer flavoprotein] + 3 H(+) [RHEA:11528]
  2 cob(II)alamin + reduced [electron-transfer flavoprotein] + 2 ATP = 2 adenosylcob(III)alamin + 2 triphosphate + oxidized [electron-transfer flavoprotein] + 3 H(+) [RHEA:28671]
Step 5 of 7: adenosylcobinamide-phosphate guanylyltransferase (EC 2.7.7.62); adenosylcobinamide kinase (EC 2.7.1.156). Genes: DFR45_1076 (A0A369AKW3)
  adenosylcob(III)inamide phosphate + GTP + H(+) = adenosylcob(III)inamide-GDP + diphosphate [RHEA:22712]
  adenosylcob(III)inamide + ATP = adenosylcob(III)inamide phosphate + ADP + H(+) [RHEA:15769]
  adenosylcob(III)inamide + GTP = adenosylcob(III)inamide phosphate + GDP + H(+) [RHEA:15765]
Step 7 of 7: adenosylcobinamide-GDP ribazoletransferase (EC 2.7.8.26). Genes: cobS (DFR45_101294, A0A369ARM4)
  alpha-ribazole 5'-phosphate + adenosylcob(III)inamide-GDP = adenosylcob(III)alamin 5'-phosphate + GMP + H(+) [RHEA:23560]
  alpha-ribazole + adenosylcob(III)inamide-GDP = adenosylcob(III)alamin + GMP + H(+) [RHEA:16049]

Not placed at a step:
Other members. Genes: cobD (DFR45_11226, A0A369AET4), cobQ (DFR45_101126, A0A369AQE9), cobD (DFR45_101130, A0A369ATM1)
